Path2Models BMID000000141357: Biosynthesis of vancomycin group antibiotics
Organism: Methylovorus sp. (strain MP688)
1 reaction and 4 genes.
The model assigns no subsystems; reactions are grouped by the KEGG pathway of their KEGG reaction, so a group may be only a fragment of its pathway. Arrows are two-way because the pipeline did not curate directions.

- H2O + dTDP-4-dehydro-6-deoxy-alpha-D-glucose <=> dTDP-alpha-D-glucose in the intracellular. dTDPglucose 4,6-hydro-lyase (EC 4.2.1.46), encoded by MPQ_1522 or MetaCyc_GHJT_112_MONOMER or MetaCyc_GHJT_116_MONOMER or MetaCyc_GHJT_1522_MONOMER. KEGG R06513.